# Basal transcription factors - Malus domestica (apple)
KEGG pathway mdm03022
Organism: Malus domestica (apple) (Eukaryotes > Plants > Eudicots > Rose family)
Derived from the reference map by orthology, which does not show that the pathway is active here.
Class: Genetic Information Processing > Transcription

[Genes]
  103415531: cyclin-dependent kinase D-3-like [K02202; EC 2.7.11.22, 2.7.11.23]
  103438044: cyclin-dependent kinase D-3 [K02202; EC 2.7.11.22, 2.7.11.23]
  103414688: TATA-box-binding protein [K03120]
  103429774: TATA-box-binding protein [K03120]
  103449304: TATA-box-binding protein 1 [K03120]
  103450689: TATA-box-binding protein 1-like [K03120]
  103453871: TATA-box-binding protein 1 isoform X1 [K03120]
  103407728: transcription initiation factor IIA large subunit-like isoform X1 [K03122]
  103447502: transcription initiation factor IIA large subunit [K03122]
  103410922: transcription initiation factor IIA subunit 2 [K03123]
  103401177: plant-specific TFIIB-related protein 1 [K03124]
  103411384: transcription initiation factor IIB-2-like [K03124]
  103411385: transcription initiation factor IIB-2-like [K03124]
  103415270: transcription initiation factor IIB-like [K03124]
  103437783: transcription initiation factor IIB-like [K03124]
  103442408: transcription initiation factor IIB-2-like [K03124]
  103449759: transcription initiation factor IIB-2 [K03124]
  103454431: transcription initiation factor IIB-2 [K03124]
  114822637: transcription initiation factor IIB-like [K03124]
  114826823: transcription initiation factor IIB-like [K03124]
  114826824: transcription initiation factor IIB-2-like [K03124]
  103432767: transcription initiation factor TFIID subunit 1 [K03125; EC 2.3.1.48, 2.7.11.1]
  139194904: transcription initiation factor TFIID subunit 1-like [K03125; EC 2.3.1.48, 2.7.11.1]
  103414467: transcription initiation factor TFIID subunit 12b [K03126]
  103419298: transcription initiation factor TFIID subunit 12-like [K03126]
  103427529: transcription initiation factor TFIID subunit 12-like isoform X1 [K03126]
  103453604: transcription initiation factor TFIID subunit 12b-like [K03126]
  103411408: transcription initiation factor TFIID subunit 13 [K03127]
  103437964: transcription initiation factor TFIID subunit 2 isoform X1 [K03128]
  103427247: transcription initiation factor TFIID subunit 4b-like isoform X3 [K03129]
  103436717: transcription initiation factor TFIID subunit 4b isoform X1 [K03129]
  103440738: transcription initiation factor TFIID subunit 5 isoform X1 [K03130]
  103441980: transcription initiation factor TFIID subunit 5 [K03130]
  103404975: transcription initiation factor TFIID subunit 6 [K03131]
  103418978: transcription initiation factor TFIID subunit 6-like [K03131]
  103442948: transcription initiation factor TFIID subunit 6-like [K03131]
  103418657: transcription initiation factor TFIID subunit 7-like [K03132]
  103447003: transcription initiation factor TFIID subunit 7 [K03132]
  103424156: transcription initiation factor TFIID subunit 9 [K03133]
  103449066: transcription initiation factor TFIID subunit 10 [K03134]
  103412307: transcription initiation factor TFIID subunit 11 [K03135]
  103424602: uncharacterized protein [K03136]
  103437963: uncharacterized protein [K03136]
  114825631: uncharacterized protein [K03137]
  103434445: transcription initiation factor IIF subunit alpha-like [K03138]
  103446770: transcription initiation factor IIF subunit alpha-like [K03138]
  103420878: transcription initiation factor IIF subunit beta-like [K03139; EC 5.6.2.-]
  103432901: uncharacterized protein [K03139; EC 5.6.2.-]
  103444806: uncharacterized protein [K03139; EC 5.6.2.-]
  103450428: transcription initiation factor IIF subunit beta [K03139; EC 5.6.2.-]
  103411061: general transcription and DNA repair factor IIH subunit TFB1-3-like [K03141]
  103425397: general transcription and DNA repair factor IIH subunit TFB1-3-like [K03141]
  103422116: general transcription factor IIH subunit 2 [K03142]
  103454091: general transcription and DNA repair factor IIH subunit TFB4 [K03143]
  103408851: general transcription and DNA repair factor IIH subunit TFB2-like [K03144]
  103446426: general transcription and DNA repair factor IIH subunit TFB2 isoform X1 [K03144]
  103423557: cyclin-H1-1 [K06634]
  103456355: uncharacterized protein [K10842]
  114825658: general transcription and DNA repair factor IIH helicase\/translocase subunit XPB1 isoform X1 [K10843; EC 5.6.2.4]
  103432435: general transcription and DNA repair factor IIH helicase subunit XPD [K10844; EC 5.6.2.3]
  103449056: LOW QUALITY PROTEIN: general transcription and DNA repair factor IIH helicase subunit XPD [K10844; EC 5.6.2.3]
  103434277: general transcription and DNA repair factor IIH subunit TFB5 [K10845]
  103450781: general transcription and DNA repair factor IIH subunit TFB5 [K10845]
  103404632: transcription initiation factor TFIID subunit 8 [K14649]
  103413694: transcription initiation factor TFIID subunit 8-like [K14649]
  103421526: transcription initiation factor TFIID subunit 8-like [K14649]
  103433211: transcription initiation factor TFIID subunit 8-like [K14649]
  103446140: transcription initiation factor TFIID subunit 8 [K14649]
